Cell wall organisation > pectin > homogalacturonan > modification and degradation > pectin methylesterase
Malus domestica, MapMan bin assignment (PLAZA 5.0)

Identifier: 21.3.1.2.1
Parent bin: Cell wall organisation > pectin > homogalacturonan > modification and degradation

Genes assigned to this bin (85):
MD01G1173200 MD11G1195500 MD03G1186900 MD01G1220700 MD09G1054900 MD07G1078000 MD02G1104400 MD15G1224600 MD16G1022100 MD11G1307200 MD02G1266500 MD03G1291000 MD04G1030100 MD13G1164600 MD11G1195300 MD04G1029600 MD11G1307500 MD07G1077900 MD16G1153400 MD15G1224900 MD17G1283800 MD07G1289200 MD12G1210700 MD12G1205100 MD13G1164800
MD05G1341800 MD13G1164500 MD02G1105100 MD06G1019500 MD11G1195100 MD02G1104500 MD17G1129300 MD02G1100400 MD13G1153000 MD17G1053000 MD02G1067000 MD07G1053300 MD15G1025000 MD13G1062700 MD04G1198000 MD07G1239900 MD16G1164300 MD01G1173100 MD04G1198100 MD07G1053200 MD02G1238800 MD12G1104100 MD11G1195400 MD06G1058600 MD15G1223400
MD16G1164200 MD02G1266400 MD11G1201900 MD16G1022200 MD02G1104200 MD09G1172600 MD09G1172900 MD04G1225800 MD15G1224800 MD08G1029800 MD17G1154400 MD08G1195600 MD15G1197500 MD16G1136400 MD02G1100100 MD17G1154500 MD02G1238900 MD15G1014700 MD15G1025200 MD09G1139900 MD15G1383500 MD03G1290900 MD04G1028900 MD04G1029100 MD04G1008100
MD02G1207900 MD02G1104300 MD07G1255000 MD02G1190500 MD16G1021900 MD16G1022000 MD07G1118200 MD02G1104600 MD12G1210600 MD01G1105400
